Sphingolipid metabolism - Rhodococcus opacus PD630
KEGG pathway roa00600
Organism: Rhodococcus opacus PD630 (Prokaryotes > Bacteria > Actinomycetota > Rhodococcus)
Derived from the reference map by orthology, which does not show that the pathway is active here.
Class: Metabolism > Lipid metabolism

Reactions
- N-Acylsphingosine => Sphingosine. N-Acylsphingosine + H2O <=> Fatty acid + Sphingosine (R01494, EC 3.5.1.23). Catalysed by neutral ceramidase: Pd630_LPD01062.
- Dihydroceramide => Sphinganine. Dihydroceramide + H2O <=> Fatty acid + Sphinganine (R06518, EC 3.5.1.23). Catalysed by neutral ceramidase: Pd630_LPD01062.
- Phytoceramide => Phytosphingosine. Phytoceramide + H2O <=> Fatty acid + Phytosphingosine (R06528, EC 3.5.1.23). Catalysed by neutral ceramidase: Pd630_LPD01062.
- Digalactosylceramide => Galactosylceramide. Digalactosylceramide + H2O <=> Galactosylceramide + D-Galactose (R04019, EC 3.2.1.22). Catalysed by alpha-galactosidase: Pd630_LPD02074.
- alpha-D-Galactosyl-(1->4)-beta-D-galactosyl-(1->4)-beta-D-glucosyl-(1<->1)-ceramide => Lactosylceramide. alpha-D-Galactosyl-(1->4)-beta-D-galactosyl-(1->4)-beta-D-glucosyl-(1<->1)-ceramide + H2O <=> D-Galactose + Lactosylceramide (R03618, EC 3.2.1.22). Catalysed by alpha-galactosidase: Pd630_LPD02074.

Other genes on the map
- Pd630_LPD01040: Arylsulfatase
